# Protein biosynthesis > mRNA quality control > NMD Nonsense-Mediated Decay > eRF1-eRF3 aberrant mRNA detection complex > component eRF1

Organism: Lactuca sativa
Source: MapMan bin assignment (PLAZA 5.0)

Genes assigned to this bin (4):
Lsat_1_v5_gn_2_10721, Lsat_1_v5_gn_2_25920, Lsat_1_v5_gn_3_110841, Lsat_1_v5_gn_6_102101

Identifier: 17.3.2.1.1
Parent bin: Protein biosynthesis > mRNA quality control > NMD Nonsense-Mediated Decay > eRF1-eRF3 aberrant mRNA detection complex
